Adenosylcobalamin biosynthesis in Shouchella lehensis G1

Class: Cofactor biosynthesis. Proteins placed by automatic annotation (unreviewed entries).

Sub-pathway: adenosylcobalamin from cob(II)yrinate a,c-diamide
Step 2 of 7: corrinoid adenosyltransferase (EC 2.5.1.17). Genes: BleG1_2077 (A0A060LY04)
  2 cob(II)alamin + reduced [electron-transfer flavoprotein] + 2 ATP = 2 adenosylcob(III)alamin + 2 triphosphate + oxidized [electron-transfer flavoprotein] + 3 H(+) [RHEA:28671]
  2 cob(II)yrinate a,c diamide + reduced [electron-transfer flavoprotein] + 2 ATP = 2 adenosylcob(III)yrinate a,c-diamide + 2 triphosphate + oxidized [electron-transfer flavoprotein] + 3 H(+) [RHEA:11528]
